UDP-alpha-D-glucuronate biosynthesis in Streptacidiphilus pinicola

Class: Nucleotide-sugar biosynthesis. Proteins placed by automatic annotation (unreviewed entries).

Sub-pathway: UDP-alpha-D-glucuronate from UDP-alpha-D-glucose
Step 1 of 1: UDP-glucose 6-dehydrogenase (EC 1.1.1.22). Genes: DN069_32975 (A0A2X0ICR4), DN069_01210 (A0A2X0IVB1), DN069_09545 (A0A2X0K8Z0)
  UDP-alpha-D-glucose + 2 NAD(+) + H2O = UDP-alpha-D-glucuronate + 2 NADH + 3 H(+) [RHEA:23596]
